Traes_5BL_FCB1625F3 targets (part 3 of 3)
Triticum aestivum, PlantRegMap

Genes with the motif in their promoter, continued:
Traes_2BS_8A6638ED4, Traes_2BS_8AD20BCE3, Traes_2BS_8D96387E7, Traes_2BS_96BDA5D90, Traes_2BS_9A7AA30FC, Traes_2BS_9C3ACD499, Traes_2BS_A6B909925, Traes_2BS_A7B1F0D7D, Traes_2BS_A87D49831, Traes_2BS_AF114B18C, Traes_2BS_B2FA6EBBC, Traes_2BS_C18C252CF, Traes_2BS_C55056B5B, Traes_2BS_C5F591C24, Traes_2BS_CBBB9BB751, Traes_2BS_CC59381B1, Traes_2BS_CD43BC3FD, Traes_2BS_D5A6D88D9, Traes_2BS_DC737B3E0, Traes_2BS_DD94DCFB7, Traes_2BS_E0BE8F2D1, Traes_2BS_E84E87A7B, Traes_2BS_EEB8BBB6B, Traes_2BS_EED882884, Traes_2BS_EF5808E47,
Traes_2BS_F1D9C913E, Traes_2BS_F44F5478A, Traes_2BS_F828BA5F4, Traes_2BS_F828BA5F41, Traes_2DL_060519447, Traes_2DL_08030A491, Traes_2DL_0B54293DE, Traes_2DL_0CAF14B02, Traes_2DL_1F6ED4594, Traes_2DL_25657E602, Traes_2DL_292AC91BF, Traes_2DL_2BA772DB5, Traes_2DL_4AA8E1AA9, Traes_2DL_4B6AF5FCA, Traes_2DL_4D00BC16D, Traes_2DL_52CDCA2D8, Traes_2DL_5542C555B, Traes_2DL_587BB20BF, Traes_2DL_606A24195, Traes_2DL_636F4AAE7, Traes_2DL_6371DA8EA, Traes_2DL_7038B6AC5, Traes_2DL_7A8F60286, Traes_2DL_82F691792, Traes_2DL_83CEF493B,
Traes_2DL_852DCC60A, Traes_2DL_872E194C2, Traes_2DL_937237F3E, Traes_2DL_9EBCB1E34, Traes_2DL_A4CDA7A31, Traes_2DL_A6D538F80, Traes_2DL_AE4563F96, Traes_2DL_BDECC07BD, Traes_2DL_C86DEDCFD, Traes_2DL_D2A4EBBA8, Traes_2DL_DEC20E38B, Traes_2DL_E0651D3D3, Traes_2DL_E3DED4A4D, Traes_2DL_E484833C7, Traes_2DL_E79ECCBC9, Traes_2DL_EB7115604, Traes_2DL_F114B3730, Traes_2DL_F2399C221, Traes_2DL_F2D868473, Traes_2DL_F442822EF, Traes_2DL_FEC0F5894, Traes_2DL_FF063EA72, Traes_2DL_FFFBA4D42, Traes_2DS_0BF7C835A, Traes_2DS_0D473ECD5,
Traes_2DS_0D473ECD51, Traes_2DS_169409753, Traes_2DS_17FCB8B55, Traes_2DS_2A961F39D, Traes_2DS_306726BB7, Traes_2DS_3B60DCFE9, Traes_2DS_3C86AE7EA, Traes_2DS_46379020A, Traes_2DS_46D766017, Traes_2DS_4948CAD7A, Traes_2DS_4A48296FB, Traes_2DS_4E4E169E1, Traes_2DS_60E10F8CE, Traes_2DS_6584E8617, Traes_2DS_658FD8F8F, Traes_2DS_7290B1488, Traes_2DS_86168511B, Traes_2DS_914822564, Traes_2DS_92C72B121, Traes_2DS_950360FF7, Traes_2DS_9AE98AA57, Traes_2DS_AE68304C7, Traes_2DS_B36DA22D7, Traes_2DS_B45446E6B, Traes_2DS_B58658916,
Traes_2DS_C2CFC5948, Traes_2DS_C4613D6D1, Traes_2DS_C5AB3C445, Traes_2DS_C97FB6668, Traes_2DS_D554E8024, Traes_2DS_E593E738D, Traes_2DS_F1B8A8DFF, Traes_2DS_F8222E044, Traes_2DS_FF6CC8441, Traes_3AL_03EB2E1F0, Traes_3AL_0871AEB76, Traes_3AL_09BDFC4B4, Traes_3AL_14A870402, Traes_3AL_1953CF160, Traes_3AL_1CA2BE36B, Traes_3AL_1D3AC6FEA, Traes_3AL_252D5FBD2, Traes_3AL_25888A125, Traes_3AL_32C0599AE, Traes_3AL_392EB5CB7, Traes_3AL_4039AA1FF, Traes_3AL_53C301C10, Traes_3AL_59E573F92, Traes_3AL_681758236, Traes_3AL_7391E6FD4,
Traes_3AL_74335C8E1, Traes_3AL_8ABE22931, Traes_3AL_8D3B2C3C2, Traes_3AL_9DF250DD8, Traes_3AL_A5755E985, Traes_3AL_A89678E14, Traes_3AL_AF2E3CA73, Traes_3AL_AFECF052B, Traes_3AL_B363E684D, Traes_3AL_B363E684D1, Traes_3AL_B6FCF9A2D, Traes_3AL_C4FD3D62A, Traes_3AL_CF1E3D5D1, Traes_3AL_D6BFA54C3, Traes_3AL_ECB9F7B2A, Traes_3AL_EEB8BBB6B, Traes_3AL_F1C60A206, Traes_3AS_037A9F394, Traes_3AS_04BA4927F, Traes_3AS_075D3EB21, Traes_3AS_116231946, Traes_3AS_26F46EA5A, Traes_3AS_2C07F00C2, Traes_3AS_3532B7022, Traes_3AS_4206C80D7,
Traes_3AS_4700D89FC, Traes_3AS_5A729A52E, Traes_3AS_6205B0C3A, Traes_3AS_68FEC0F20, Traes_3AS_6A25FC6BF, Traes_3AS_6B2E2DE78, Traes_3AS_75A82AEBE, Traes_3AS_9235C71F7, Traes_3AS_95203E0F4, Traes_3AS_A3FC93C65, Traes_3AS_ADDF32214, Traes_3AS_C6652998B, Traes_3AS_D66C16D3C, Traes_3AS_D6CBEB7BA, Traes_3AS_D6DD0F6B9, Traes_3AS_E10DBCD85, Traes_3AS_ECE41BFF7, Traes_3AS_ECF98AF3D, Traes_3AS_EEB8BBB6B, Traes_3B_17FDD3A49, Traes_3B_1CD774560, Traes_3B_3C28DF3CE, Traes_3B_3D9440ED8, Traes_3B_42CC04525, Traes_3B_687D4F0E7,
Traes_3B_76B5708F8, Traes_3B_B67388A96, Traes_3B_E2D28E6A4, Traes_3DL_190A19166, Traes_3DL_192F8F3AC, Traes_3DL_19D825ED6, Traes_3DL_28B6E12BA, Traes_3DL_2E4493A44, Traes_3DL_324BCC1F8, Traes_3DL_552E705B4, Traes_3DL_579E578B8, Traes_3DL_5E8D1FEEA, Traes_3DL_62B117C5F, Traes_3DL_65CB93DA2, Traes_3DL_710C7141D, Traes_3DL_82308E49F, Traes_3DL_87A54D80F, Traes_3DL_92202CE15, Traes_3DL_A21349E26, Traes_3DL_A587CA86C, Traes_3DL_A99277310, Traes_3DL_A9B29A8A1, Traes_3DL_BEF645E69, Traes_3DL_C7EA1FAEB, Traes_3DL_CBD2F8833,
Traes_3DL_CD4569CE9, Traes_3DL_D42F021C1, Traes_3DL_D6277566A, Traes_3DL_DD1062015, Traes_3DL_E355EEE1C, Traes_3DL_E8D69CACE, Traes_3DL_EB2081A3C, Traes_3DL_EEB8BBB6B, Traes_3DL_F7FD6256F, Traes_3DS_01821AC73, Traes_3DS_1BE3A0726, Traes_3DS_414F31BBF, Traes_3DS_41F9B0386, Traes_3DS_47EDC1C9D, Traes_3DS_50A294831, Traes_3DS_5A3D4802D, Traes_3DS_5F928C27D, Traes_3DS_754C42C06, Traes_3DS_795C3A3C1, Traes_3DS_896E69633, Traes_3DS_8C1A3108F, Traes_3DS_961DA71F2, Traes_3DS_99B769C0A, Traes_3DS_99FD5624C, Traes_3DS_9D3573B2A,
Traes_3DS_A556E3876, Traes_3DS_D2540F724, Traes_3DS_D3B6F2800, Traes_3DS_D6F53B637, Traes_3DS_E1A0FCAD8, Traes_3DS_E1BF0B967, Traes_3DS_EA46D06CA, Traes_3DS_EBBE6E76C, Traes_3DS_F43FE2C78, Traes_4AL_01B51B9A6, Traes_4AL_0F159A54B, Traes_4AL_14E880659, Traes_4AL_17C4B47B3, Traes_4AL_1A3F70092, Traes_4AL_2126BB3BD, Traes_4AL_2F032282C, Traes_4AL_2F4BFC6A4, Traes_4AL_32D2FCD9E, Traes_4AL_360D370FF, Traes_4AL_39C161D66, Traes_4AL_3F4D07C98, Traes_4AL_405CA738F, Traes_4AL_416A78462, Traes_4AL_464720845, Traes_4AL_49A8E719D,
Traes_4AL_4A080898E, Traes_4AL_508BBC1E9, Traes_4AL_552786FF7, Traes_4AL_56B8D9731, Traes_4AL_5DF356F5A, Traes_4AL_673D34DE8, Traes_4AL_6A6EC9A6A, Traes_4AL_6DD79C11B, Traes_4AL_7D0134364, Traes_4AL_7D7FD47BC, Traes_4AL_83D4C0825, Traes_4AL_83DC54FD8, Traes_4AL_83DE18F7E, Traes_4AL_89DEB7452, Traes_4AL_8B52D54FD, Traes_4AL_8B67440A2, Traes_4AL_8BA51BBE8, Traes_4AL_9322EE446, Traes_4AL_95C783072, Traes_4AL_9B60B9843, Traes_4AL_A4FE91330, Traes_4AL_A7A4BD13B, Traes_4AL_A8EEBE537, Traes_4AL_AA0CC6D2F, Traes_4AL_AAB70FF2D,
Traes_4AL_B3EE1FFDC, Traes_4AL_C003EBF58, Traes_4AL_CB455818E, Traes_4AL_CF0AB0643, Traes_4AL_DAB5987E9, Traes_4AL_DAEB3EBA5, Traes_4AL_DB38630BD, Traes_4AL_DF95B4734, Traes_4AL_E2BACF604, Traes_4AL_E47637735, Traes_4AL_EA905FE70, Traes_4AL_EB71474C1, Traes_4AL_EEB8BBB6B, Traes_4AL_F814B02F1, Traes_4AL_FB8840D9F, Traes_4AL_FF1CF1EF2, Traes_4AS_060E22DA0, Traes_4AS_124CCE880, Traes_4AS_1C8B71007, Traes_4AS_23A883CB4, Traes_4AS_2AEBB48FC, Traes_4AS_2D14000EC, Traes_4AS_365CB9111, Traes_4AS_36F749D7B, Traes_4AS_3D6DEF2C5,
Traes_4AS_48EDC7F9B, Traes_4AS_49B136F0A, Traes_4AS_52EB860E7, Traes_4AS_5C2E130E1, Traes_4AS_88F47105E, Traes_4AS_935B7CF40, Traes_4AS_94D7A563D, Traes_4AS_9A0DF3368, Traes_4AS_9CDA229D8, Traes_4AS_9EEABCE1C, Traes_4AS_A31F05466, Traes_4AS_A6F980547, Traes_4AS_A7507A8AF, Traes_4AS_B4F7E4B22, Traes_4AS_B978C93FA, Traes_4AS_BCC7F7916, Traes_4AS_C640E3746, Traes_4AS_D1CA34130, Traes_4AS_D41EE7C74, Traes_4AS_D4EDEAF05, Traes_4AS_D9CD15A96, Traes_4AS_DD48F481C, Traes_4AS_EEB8BBB6B, Traes_4AS_FFBB7FADF, Traes_4BL_097C26EB0,
Traes_4BL_0E222AAF2, Traes_4BL_265DBC64A, Traes_4BL_29CEC61CF, Traes_4BL_2E125A702, Traes_4BL_379DA1919, Traes_4BL_3C28FA35B, Traes_4BL_3F96B7240, Traes_4BL_42D21F122, Traes_4BL_52E0F4F0C, Traes_4BL_554B7CDD0, Traes_4BL_55E5F6337, Traes_4BL_56CAC194E, Traes_4BL_6C3CCAEED, Traes_4BL_7BFE58ED9, Traes_4BL_87A0339AD, Traes_4BL_9C9FAF62C, Traes_4BL_A35A070A6, Traes_4BL_ABFD362B6, Traes_4BL_BC34849FB, Traes_4BL_BD46D56B0, Traes_4BL_C6A3F5C8A, Traes_4BL_C73920853, Traes_4BL_CE7F9BB27, Traes_4BL_DA1F08EC1, Traes_4BL_DA9AD1FFA,
Traes_4BL_E01C94194, Traes_4BL_E1EAAC62E, Traes_4BL_E73DF7876, Traes_4BL_EA4B13E3E, Traes_4BL_EEB8BBB6B, Traes_4BL_F2DFDCC69, Traes_4BL_F51BD6B41, Traes_4BL_FBE8A057A, Traes_4BS_05FDB34F4, Traes_4BS_097C26EB0, Traes_4BS_0B80EB8AF, Traes_4BS_0EE518A12, Traes_4BS_10A0D74C5, Traes_4BS_128FECE56, Traes_4BS_1687E4DC6, Traes_4BS_1794BA59F, Traes_4BS_1D859B3D3, Traes_4BS_29B89BEFF, Traes_4BS_2D7B2A212, Traes_4BS_382B98EB8, Traes_4BS_3835C11AE, Traes_4BS_47C0E033A, Traes_4BS_4BC62B7F7, Traes_4BS_50DC8F474, Traes_4BS_5222C50FC,
Traes_4BS_6C8C96440, Traes_4BS_773A9E7B9, Traes_4BS_7A3875F22, Traes_4BS_85666ADAF, Traes_4BS_8D508569E, Traes_4BS_8ECA5CA30, Traes_4BS_929E7B27B, Traes_4BS_9CD2C737F, Traes_4BS_A05D1EF6F, Traes_4BS_A36683431, Traes_4BS_A401D7087, Traes_4BS_A82D5F753, Traes_4BS_B386725C0, Traes_4BS_CAE6DCB0E, Traes_4BS_CF041D861, Traes_4BS_D1FD72D6B, Traes_4BS_D5227ED8B, Traes_4BS_E175EFCE9, Traes_4BS_E52BF8FF4, Traes_4BS_E58A215D1, Traes_4BS_EEB8BBB6B, Traes_4BS_EF4C8D5D3, Traes_4BS_F80698094, Traes_4BS_FC1DB7643, Traes_4BS_FDC1EA5DD,
Traes_4BS_FE55994BB, Traes_4DL_06E4F5F1D, Traes_4DL_0B0E64053, Traes_4DL_3948406B0, Traes_4DL_3982EBE36, Traes_4DL_3A1851036, Traes_4DL_3D9786B06, Traes_4DL_47D3A04DB, Traes_4DL_5441F06CB, Traes_4DL_5E59FEDBF, Traes_4DL_6041ECB9A, Traes_4DL_60B937917, Traes_4DL_6A06FA4A1, Traes_4DL_78EB68CEC, Traes_4DL_8507B1800, Traes_4DL_8CE055F15, Traes_4DL_8DF2C66F2, Traes_4DL_8E66C61BD, Traes_4DL_B819BDB3C, Traes_4DL_BA5A6A3DF, Traes_4DL_BD4D4D652, Traes_4DL_BDE8F5516, Traes_4DL_BE84679F7, Traes_4DL_C5DE1CCFB, Traes_4DL_C95A997A8,
Traes_4DL_D2128DD07, Traes_4DL_D7E96ABA9, Traes_4DL_DBA53B48C, Traes_4DL_E18E8AE8F, Traes_4DL_E85C4F1A4, Traes_4DL_EEB8BBB6B, Traes_4DL_F25679CC3, Traes_4DL_F63F53885, Traes_4DL_F84CBD868, Traes_4DL_FD010545A, Traes_4DL_FD0E395E1, Traes_4DS_0338DC118, Traes_4DS_0EAC519C1, Traes_4DS_0FE7DC701, Traes_4DS_13B2D270B, Traes_4DS_178EAD27A, Traes_4DS_1A67E8B86, Traes_4DS_1B340B113, Traes_4DS_2F98108D7, Traes_4DS_2FF3D9312, Traes_4DS_384510F05, Traes_4DS_39F851D36, Traes_4DS_4519149881, Traes_4DS_486CF7DF0, Traes_4DS_532A5E5CB,
Traes_4DS_629A81647, Traes_4DS_64893FC94, Traes_4DS_68E31FCA6, Traes_4DS_6F6CAA881, Traes_4DS_6F6CAA8811, Traes_4DS_71AA74F78, Traes_4DS_7394D3FBE, Traes_4DS_76511CA0F, Traes_4DS_78D5A1655, Traes_4DS_79C8545AB, Traes_4DS_847147C33, Traes_4DS_8522964BE, Traes_4DS_8A0EF8E54, Traes_4DS_8BBA5B5A4, Traes_4DS_9B0C060DF, Traes_4DS_A5CD70F30, Traes_4DS_AAA25A43E, Traes_4DS_ABE885434, Traes_4DS_B1A4FC5AD, Traes_4DS_C4E709D4B, Traes_4DS_DD1C9A30F, Traes_4DS_EA656FA48, Traes_4DS_EB9E1BBBB, Traes_4DS_F63696DBA, Traes_4DS_F99411F43,
Traes_5AL_00C198395, Traes_5AL_0577438E2, Traes_5AL_1398FADD4, Traes_5AL_236D13B4E, Traes_5AL_26DF5A2AA, Traes_5AL_278B5C166, Traes_5AL_2ABD3102C, Traes_5AL_2D51123F6, Traes_5AL_33293FD90, Traes_5AL_38E2FD8C5, Traes_5AL_3E27DA518, Traes_5AL_47A5714AB, Traes_5AL_4D6CEE175, Traes_5AL_5067926AD, Traes_5AL_53EEC035B, Traes_5AL_5D2E34DC4, Traes_5AL_68844CE9B, Traes_5AL_6CD6F11E0, Traes_5AL_6FF34F1C3, Traes_5AL_75977FC15, Traes_5AL_870287880, Traes_5AL_8992A0E53, Traes_5AL_8A8EFB6B9, Traes_5AL_8E3D68110, Traes_5AL_9100F8011,
Traes_5AL_924B6330E, Traes_5AL_9FB984A20, Traes_5AL_A310D5FA2, Traes_5AL_A50F957AD, Traes_5AL_B17C68EB4, Traes_5AL_B2A591C28, Traes_5AL_BEDEC21E2, Traes_5AL_C1E3FCB4F, Traes_5AL_C62156543, Traes_5AL_CABF44ED8, Traes_5AL_DF7AFE3F2, Traes_5AL_E644A6A0B, Traes_5AL_EEB8BBB6B, Traes_5AL_EEEF773E9, Traes_5AL_F4F81C76E, Traes_5AL_F9D5973F6, Traes_5AS_03DDF6AEE, Traes_5AS_0D9786BD1, Traes_5AS_2612C2108, Traes_5AS_2F13398E5, Traes_5AS_A977349961, Traes_5AS_B05A39642, Traes_5AS_C3633DDD6, Traes_5AS_D4E66CB38, Traes_5AS_D8DA980DA,
Traes_5AS_EEB8BBB6B, Traes_5BL_02DC01B97, Traes_5BL_05EA5B82C, Traes_5BL_082C825BB, Traes_5BL_0C9E53191, Traes_5BL_0DFC4E89B, Traes_5BL_0E30008D3, Traes_5BL_0F3A986F9, Traes_5BL_15233F87E, Traes_5BL_159685EF1, Traes_5BL_16D3D8BEC, Traes_5BL_18A639AE9, Traes_5BL_19F383CC71, Traes_5BL_1A2D894A5, Traes_5BL_1B226C077, Traes_5BL_1DDC04E95, Traes_5BL_21270EDFB, Traes_5BL_264CF5D38, Traes_5BL_282590D7D, Traes_5BL_32B427727, Traes_5BL_34BDE8B20, Traes_5BL_3503725F1, Traes_5BL_3856A4881, Traes_5BL_3A2322B2E, Traes_5BL_3A9D3CEEF,
Traes_5BL_3B3D8AFB0, Traes_5BL_4456AA899, Traes_5BL_4BD0ED173, Traes_5BL_5041B968E, Traes_5BL_5309F1C77, Traes_5BL_5312508C9, Traes_5BL_5391EC4A0, Traes_5BL_5643103E8, Traes_5BL_606DFF706, Traes_5BL_617E32F8C, Traes_5BL_630A8A142, Traes_5BL_6332A5609, Traes_5BL_63BF63D6D, Traes_5BL_647FB967A, Traes_5BL_6F2D345E2, Traes_5BL_8054CBDB6, Traes_5BL_86A6A1185, Traes_5BL_88E594FCF, Traes_5BL_8B97FFA65, Traes_5BL_8B9B2D843, Traes_5BL_8D16CEDA2, Traes_5BL_8D95292F9, Traes_5BL_8F2E81CCA, Traes_5BL_92E9B7394, Traes_5BL_9647964AF,
Traes_5BL_9D7EC3321, Traes_5BL_A6A747ACA, Traes_5BL_AE9200E0C, Traes_5BL_AF67BF4C6, Traes_5BL_B0CB4CEA3, Traes_5BL_B65D8D67C, Traes_5BL_B66B801E5, Traes_5BL_BB3147E84, Traes_5BL_BB8D76E7B, Traes_5BL_BEA0AF91E, Traes_5BL_C2D4F19B1, Traes_5BL_C62B7D306, Traes_5BL_C8AA97724, Traes_5BL_CBB9D7E7F, Traes_5BL_CC9BCD6EC, Traes_5BL_CC9E65237, Traes_5BL_CD0583CFE, Traes_5BL_CF5A8348D, Traes_5BL_D08E8FE65, Traes_5BL_D08E8FE651, Traes_5BL_D11FE41E6, Traes_5BL_D2D4B3460, Traes_5BL_D4625FF94, Traes_5BL_D53A846BE, Traes_5BL_D6CB17D7B,
Traes_5BL_D8D745F37, Traes_5BL_DA36E44C4, Traes_5BL_DA36E44C41, Traes_5BL_DB83FBE911, Traes_5BL_DE0C53CE2, Traes_5BL_E73BE086D, Traes_5BL_EB05716F5, Traes_5BL_EC508841D, Traes_5BL_ED508277A, Traes_5BL_EEB8BBB6B, Traes_5BL_EF68B9D80, Traes_5BL_F17060A6D, Traes_5BL_F1E1934A0, Traes_5BL_F2007E6B0, Traes_5BL_F44E89105, Traes_5BL_F5AADDAC5, Traes_5BL_FCB1625F3, Traes_5BL_FF6260428, Traes_5BS_0B653DCAE, Traes_5BS_0C2001BB3, Traes_5BS_1AC8D3009, Traes_5BS_24E298C34, Traes_5BS_2C2072466, Traes_5BS_321AF7B69, Traes_5BS_4B7CBAE3F,
Traes_5BS_718A5CC39, Traes_5BS_736E9D9B4, Traes_5BS_8212BF173, Traes_5BS_8B64115BB, Traes_5BS_AB86BB5DE, Traes_5BS_AFCAA8A89, Traes_5BS_B07DC23E2, Traes_5BS_B3EA386B9, Traes_5BS_C8C312966, Traes_5BS_D449D8AFA, Traes_5BS_D4CADA887, Traes_5BS_DB59E1AE8, Traes_5BS_DE1BCB33F, Traes_5BS_DFCC9863A, Traes_5BS_E3551E5201, Traes_5BS_E5052E902, Traes_5BS_E5052E9021, Traes_5BS_EEB8BBB6B, Traes_5BS_F45F6DEC9, Traes_5BS_F5AFB24CD, Traes_5BS_F5CC380DC, Traes_5BS_F5CC380DC1, Traes_5BS_FAE4E3F3E, Traes_5DL_00A6988BA, Traes_5DL_011018E3C,
Traes_5DL_112D93AC8, Traes_5DL_154403186, Traes_5DL_1B10D9E0E, Traes_5DL_264309F34, Traes_5DL_26434784A, Traes_5DL_33A7FAE43, Traes_5DL_33BEF3CA3, Traes_5DL_365449B9F, Traes_5DL_3685C6B34, Traes_5DL_3A49B7207, Traes_5DL_3AEB546E0, Traes_5DL_3B088D5061, Traes_5DL_3CC24CBBA, Traes_5DL_3F96C9566, Traes_5DL_4BA2CC560, Traes_5DL_4BD0B3B93, Traes_5DL_4C2E23565, Traes_5DL_4E890ABF3, Traes_5DL_584FFBACE, Traes_5DL_5DC0E1715, Traes_5DL_6997BB646, Traes_5DL_6EB179C88, Traes_5DL_7735B6C19, Traes_5DL_77C22D830, Traes_5DL_7D04C8E67,
Traes_5DL_811A8382F, Traes_5DL_8214EA296, Traes_5DL_834E4B05E, Traes_5DL_84B58D2FF, Traes_5DL_84C398615, Traes_5DL_860C76CCE, Traes_5DL_89E65686C, Traes_5DL_8FD0CF6B9, Traes_5DL_930CD7583, Traes_5DL_932F7B825, Traes_5DL_953F32E2E, Traes_5DL_9950ED2F0, Traes_5DL_A06F1CBF1, Traes_5DL_A17C50575, Traes_5DL_A685120FD, Traes_5DL_AA55FBE2C, Traes_5DL_AC607C4E9, Traes_5DL_B27B448B3, Traes_5DL_B78355FA0, Traes_5DL_BA9E03030, Traes_5DL_BC5B8EE23, Traes_5DL_C044CD644, Traes_5DL_C43D3E77B, Traes_5DL_C54B425D7, Traes_5DL_CAF863FF3,
Traes_5DL_CC0CB6BD4, Traes_5DL_CCB946BB1, Traes_5DL_DC311D66A, Traes_5DL_E0456129E, Traes_5DL_E209B0EDE, Traes_5DL_E371644BC, Traes_5DL_EDD32BD0B, Traes_5DL_FD04EBB2F, Traes_5DL_FD34B82B5, Traes_5DS_2A5895789, Traes_5DS_36B803B13, Traes_5DS_3E26D1E6B, Traes_5DS_45B42608B, Traes_5DS_48DF67A53, Traes_5DS_610F46B5A, Traes_5DS_6865B96FE, Traes_5DS_705DA1C6C, Traes_5DS_947703B41, Traes_5DS_A93C0EC91, Traes_5DS_AC5D29D23, Traes_5DS_B74DD88C8, Traes_5DS_B790B5FC9, Traes_5DS_BFE49252D1, Traes_5DS_C612CC5761, Traes_5DS_C7223E644,
Traes_5DS_C87840EBA, Traes_5DS_D3E6CF8A5, Traes_5DS_D93416D18, Traes_5DS_DFFC6BA30, Traes_5DS_E9FD09B0F, Traes_5DS_EA0298870, Traes_6AL_01EDC34DB, Traes_6AL_033D6C680, Traes_6AL_0471E355C, Traes_6AL_0B4D77B49, Traes_6AL_0DBCD91FC, Traes_6AL_0F8A39C3D, Traes_6AL_1463614EC, Traes_6AL_174253A75, Traes_6AL_174253A751, Traes_6AL_2063C3615, Traes_6AL_320F37EFA, Traes_6AL_3E199E334, Traes_6AL_3FB51E7F6, Traes_6AL_429F63CD2, Traes_6AL_471D0064F, Traes_6AL_487ACBF08, Traes_6AL_5013EBF38, Traes_6AL_54A47410B, Traes_6AL_54C680E88,
Traes_6AL_5E78A11A6, Traes_6AL_671AFD8EF, Traes_6AL_67A2F34E7, Traes_6AL_6E02381E9, Traes_6AL_70B7BE2F1, Traes_6AL_722BBACA3, Traes_6AL_752E60322, Traes_6AL_752E603221, Traes_6AL_8BA1FF8B2, Traes_6AL_929BBB43C, Traes_6AL_9602983B3, Traes_6AL_9C9D677D4, Traes_6AL_9E54AE54E, Traes_6AL_B2256B77F, Traes_6AL_B393E6BCC, Traes_6AL_B4AD92B7D, Traes_6AL_BEC4260EC, Traes_6AL_C31AF43F3, Traes_6AL_CFE60316E, Traes_6AL_D1FCF6297, Traes_6AL_E2CC7BB46, Traes_6AL_E43079FB9, Traes_6AL_E5307197A, Traes_6AL_EEB8BBB6B, Traes_6AL_FECF23188,
Traes_6AL_FF1EE8995, Traes_6AS_1537629B3, Traes_6AS_17222BA2C1, Traes_6AS_179DEDD57, Traes_6AS_22DD82F24, Traes_6AS_33F61B348, Traes_6AS_3AC3DD191, Traes_6AS_3E9F983C51, Traes_6AS_45F232F62, Traes_6AS_4A74E9415, Traes_6AS_4CD99BEFB, Traes_6AS_4CD99BEFB1, Traes_6AS_4CD99BEFB2, Traes_6AS_65D5DA2A9, Traes_6AS_6EF7B8338, Traes_6AS_8119B6846, Traes_6AS_81364095B, Traes_6AS_83E961A10, Traes_6AS_906E9E37B, Traes_6AS_925BA6027, Traes_6AS_9596E4B58, Traes_6AS_A1CD1A773, Traes_6AS_A2B4E1C84, Traes_6AS_A80B0526C, Traes_6AS_AFEF2F4E8,
Traes_6AS_C06FBD883, Traes_6AS_C83DC6225, Traes_6AS_D3F184617, Traes_6AS_D49E14BD2, Traes_6AS_D8D9A48B8, Traes_6AS_E0D4EE42F, Traes_6AS_E389F9553, Traes_6AS_E75394C0A, Traes_6AS_ECC822BE0, Traes_6AS_F5E93A4C1, Traes_6AS_FDAB8AF16, Traes_6BL_017B6A7F1, Traes_6BL_031FB1EC4, Traes_6BL_12CACA992, Traes_6BL_1392D6149, Traes_6BL_1B1E72DC9, Traes_6BL_2B7CA3A9E, Traes_6BL_30B66B691, Traes_6BL_3436BCC7F, Traes_6BL_3D04C0CF7, Traes_6BL_4DB1AC6CC, Traes_6BL_51C98AF50, Traes_6BL_52758FF08, Traes_6BL_56E06BDBA, Traes_6BL_5A4379B6C,
Traes_6BL_5F6B4EE8B, Traes_6BL_6D835B5F0, Traes_6BL_6E72E953E1, Traes_6BL_6FBAEAEBD, Traes_6BL_79F146A90, Traes_6BL_8960BC410, Traes_6BL_96F726908, Traes_6BL_99E9E45C0, Traes_6BL_A250E7FA8, Traes_6BL_A983CF655, Traes_6BL_AA0AC338E, Traes_6BL_B095FC217, Traes_6BL_B703F7F75, Traes_6BL_BE9015D12, Traes_6BL_C4A1C51C8, Traes_6BL_C4A1C51C81, Traes_6BL_CAFFA1EDD, Traes_6BL_DA26CC914, Traes_6BL_DD840863A, Traes_6BL_EE34DA16A, Traes_6BL_EEB8BBB6B, Traes_6BL_F24527DB6, Traes_6BL_F6B73DE38, Traes_6BL_FC5E3E382, Traes_6BS_0E4FBA1CF,
Traes_6BS_101A50628, Traes_6BS_15B6ECB56, Traes_6BS_2951D8114, Traes_6BS_4B40F6372, Traes_6BS_5599C2398, Traes_6BS_58C51B7EF, Traes_6BS_6154C52CE, Traes_6BS_655F3A82D, Traes_6BS_7D98E1A6D, Traes_6BS_8867EBAF7, Traes_6BS_8EB9E6EC7, Traes_6BS_9BE4E2745, Traes_6BS_9F156F52A, Traes_6BS_A158B7679, Traes_6BS_A1E9A2BC9, Traes_6BS_AE7737D0F, Traes_6BS_AE8D595A3, Traes_6BS_D6141CAFD, Traes_6BS_D666C32F9, Traes_6BS_E28B54543, Traes_6BS_EBFFF7CE5, Traes_6DL_066C8EB9F, Traes_6DL_1422A0481, Traes_6DL_19F1042C7, Traes_6DL_1D288651B,
Traes_6DL_1DF31EAB8, Traes_6DL_241D10DDA, Traes_6DL_2440ED50B, Traes_6DL_30698ED31, Traes_6DL_5282E0007, Traes_6DL_557D70172, Traes_6DL_56442C58D, Traes_6DL_6DAB8F1D9, Traes_6DL_7D596276D, Traes_6DL_876082235, Traes_6DL_8C2792D32, Traes_6DL_8C4A14CEB, Traes_6DL_925C3305A, Traes_6DL_9FA2A65AB, Traes_6DL_A3FDFA9FB, Traes_6DL_AF6754420, Traes_6DL_B03FAFDA0, Traes_6DL_B2D841DCE, Traes_6DL_B555C1656, Traes_6DL_C149C3F93, Traes_6DL_C6AE0A492, Traes_6DL_CF98F2912, Traes_6DL_D83F439E1, Traes_6DL_DAEDC33C5, Traes_6DL_DB1546316,
Traes_6DL_E515731E8, Traes_6DL_EAD21DA1A, Traes_6DL_EAD21DA1A1, Traes_6DL_EDF65C4F2, Traes_6DL_EEB8BBB6B, Traes_6DL_FDF3EEC77, Traes_6DS_02C01B7541, Traes_6DS_09DDF826F, Traes_6DS_2E28C6C1C, Traes_6DS_324E2E32A, Traes_6DS_33B3D3EC2, Traes_6DS_345C62BE6, Traes_6DS_4367516C7, Traes_6DS_4BC72ACEF, Traes_6DS_5029722FE, Traes_6DS_5F7F45FD1, Traes_6DS_5FA2572C3, Traes_6DS_625020012, Traes_6DS_6CD9BC8DF, Traes_6DS_7BDE4D0B8, Traes_6DS_7C4DB9972, Traes_6DS_89381881E, Traes_6DS_AD8F57649, Traes_6DS_ADB19C6E6, Traes_6DS_BA41961BE,
Traes_6DS_BCE24BE99, Traes_6DS_C59B6322F, Traes_6DS_C87C427E3, Traes_6DS_CDB16CE3F, Traes_6DS_E657068B0, Traes_6DS_EEB8BBB6B, Traes_6DS_EF3C604B0, Traes_6DS_F6C7E588F, Traes_6DS_FA95A32F6, Traes_7AL_06156B4E1, Traes_7AL_0D3EF0026, Traes_7AL_426F4F644, Traes_7AL_4F1E01CA5, Traes_7AL_530CAE15B, Traes_7AL_5D302F77B, Traes_7AL_5D538FD32, Traes_7AL_5ECCE13C0, Traes_7AL_6A30E603B, Traes_7AL_748A1D705, Traes_7AL_768B69949, Traes_7AL_7C2F5E19F, Traes_7AL_819EA90CB, Traes_7AL_96CE50D0D, Traes_7AL_A2EF69B5D, Traes_7AL_A647529F4,
Traes_7AL_B39135D55, Traes_7AL_BD3769424, Traes_7AL_C142F05C9, Traes_7AL_D1CAF31D3, Traes_7AL_EEB8BBB6B, Traes_7AL_F255D54F8, Traes_7AS_04B7C0B3F, Traes_7AS_0F06B16DE, Traes_7AS_0F15B8F76, Traes_7AS_1839BE651, Traes_7AS_24D43387B, Traes_7AS_26F5EF091, Traes_7AS_3909A1F13, Traes_7AS_442779CF1, Traes_7AS_461F81E0F, Traes_7AS_490301173, Traes_7AS_4CD4C9685, Traes_7AS_63A586587, Traes_7AS_8B6443B0B, Traes_7AS_8F9CC5DDB, Traes_7AS_9D4305585, Traes_7AS_AAB8ACBF5, Traes_7AS_B67AF8F4D, Traes_7AS_B8B7D3BF9, Traes_7AS_BBD75E353,
Traes_7AS_BDE4D9057, Traes_7AS_C7C98A042, Traes_7AS_CD5FAEFB1, Traes_7AS_CE70A891F, Traes_7AS_D2FADE62C, Traes_7AS_D5D81566C, Traes_7AS_DAEBB4E87, Traes_7AS_DC320176B, Traes_7AS_E415AD4BE, Traes_7AS_E5E5D089A, Traes_7AS_E62140C8E, Traes_7AS_EA2CCE18A, Traes_7AS_F38916F6A, Traes_7AS_F38916F6A1, Traes_7AS_F46D04B08, Traes_7AS_FDAB4F643, Traes_7BL_11522D307, Traes_7BL_1471223B1, Traes_7BL_14CAD6B65, Traes_7BL_164D66AFF, Traes_7BL_2479D658E, Traes_7BL_2DE65A514, Traes_7BL_2E50905CB, Traes_7BL_2E7945023, Traes_7BL_4564E0BA7,
Traes_7BL_4A080898E, Traes_7BL_4B34E4AB6, Traes_7BL_4B606D794, Traes_7BL_56B80DB6F, Traes_7BL_600D943C9, Traes_7BL_68517E941, Traes_7BL_68517E9411, Traes_7BL_6FD921F98, Traes_7BL_73B55D798, Traes_7BL_74071485F, Traes_7BL_7E8BDC838, Traes_7BL_88AC5B8F8, Traes_7BL_8F6C50B0B, Traes_7BL_97526A990, Traes_7BL_A002364C5, Traes_7BL_BA181D2AD, Traes_7BL_BE36675C8, Traes_7BL_C13C898F4, Traes_7BL_C3CE8540D, Traes_7BL_CEA4A206A, Traes_7BL_CEB031295, Traes_7BL_E430ED5C8, Traes_7BL_E5CFC3DCE, Traes_7BL_EEB8BBB6B, Traes_7BL_F18A4FF4F,
Traes_7BL_F2CF16675, Traes_7BL_F5BD2E464, Traes_7BL_F75053741, Traes_7BL_FBF8028AE, Traes_7BS_01D1666F6, Traes_7BS_0B7C600F6, Traes_7BS_1A6D16C6B, Traes_7BS_20BB970B7, Traes_7BS_2149FE88D, Traes_7BS_22A2136D6, Traes_7BS_22A2136D61, Traes_7BS_376B6AB85, Traes_7BS_412AFCD8B, Traes_7BS_4B7EAA36C, Traes_7BS_4D6B6C6EB, Traes_7BS_59409EC92, Traes_7BS_5FED8CD06, Traes_7BS_63073AAEB, Traes_7BS_66B36AA9F, Traes_7BS_681629D49, Traes_7BS_7A4F72BD9, Traes_7BS_87F4280FD, Traes_7BS_931CA4C50, Traes_7BS_A32C86E89, Traes_7BS_B2B2B5D1A,
Traes_7BS_D53D5F719, Traes_7BS_DC9822CEF, Traes_7BS_E3E8C9AAE, Traes_7BS_E5216C55C, Traes_7BS_E68B446FB, Traes_7BS_EF0C06C5F, Traes_7DL_04127E6DC, Traes_7DL_045E278E7, Traes_7DL_04AD2C527, Traes_7DL_12C8D338E, Traes_7DL_17E4F54D4, Traes_7DL_1D415A4CF, Traes_7DL_1F8D898C0, Traes_7DL_2283597A7, Traes_7DL_365ECF19A, Traes_7DL_41532AC95, Traes_7DL_538583735, Traes_7DL_561992CB1, Traes_7DL_65C8E924A, Traes_7DL_6C9129F07, Traes_7DL_763C250E61, Traes_7DL_7803A2E53, Traes_7DL_7E060300F, Traes_7DL_86B6A31F5, Traes_7DL_98FC4C336,
Traes_7DL_D5AD8EB4B, Traes_7DL_D7072989C, Traes_7DL_E48FCCB32, Traes_7DL_E638906EF, Traes_7DL_E72E480E5, Traes_7DL_EC4D21228, Traes_7DL_F652F42F0, Traes_7DL_F70665C1E, Traes_7DL_FF73C551A, Traes_7DS_058977ADE, Traes_7DS_0862E65F9, Traes_7DS_2452C1E32, Traes_7DS_325AA8A34, Traes_7DS_36C49866A, Traes_7DS_3D49B9F9B, Traes_7DS_3F8EAE2A8, Traes_7DS_476B785E6, Traes_7DS_4820AC868, Traes_7DS_50D8E94F3, Traes_7DS_529BAB150, Traes_7DS_59FBF82F8, Traes_7DS_5F3927B68, Traes_7DS_5F61859E4, Traes_7DS_80767C575, Traes_7DS_8B69EA343,
Traes_7DS_8C56A29EA, Traes_7DS_A27852D81, Traes_7DS_B44FC0D6F, Traes_7DS_B730C2C12, Traes_7DS_C22C5B2BB, Traes_7DS_C2C01E050, Traes_7DS_CB359539B, Traes_7DS_CF7992717, Traes_7DS_D05C22D58, Traes_7DS_D9008CC09, Traes_7DS_E5EC5D7FA, Traes_7DS_F61639C57
